Organism: Setaria viridis
Source: MapMan bin assignment (PLAZA 5.0)

Genes assigned to this bin (1):
- LOC117854796 (dihydroflavonol 4-reductase)

MapMan bin: Secondary metabolism > phenolics > flavonoid biosynthesis > anthocyanidins > dihydroflavonol 4-reductase
Identifier: 9.2.2.10.1
Parent bin: Secondary metabolism > phenolics > flavonoid biosynthesis > anthocyanidins
